secondary metabolism > phenylpropanoids > lignin biosynthesis > COMT
Physcomitrium patens, MapMan bin assignment (MapMan 3, cosmoss V1.6)

Identifier: 16.2.1.9
Parent bin: secondary metabolism > phenylpropanoids > lignin biosynthesis

Genes assigned to this bin (3):
- Pp1s56_71V6.2
- Pp1s191_123V6.1
- Pp1s56_71V6.1
